EMBL GEMs Thiohalorhabdus denitrificans HL 19: Energy Metabolism
Organism: Thiohalorhabdus denitrificans HL 19
5 reactions and 3 genes.
The model file names no subsystems; reactions are grouped by the subsystem or pathway that their identifiers have in BiGG, VMH, KEGG or MetaCyc, so a group may be only a fragment of its pathway.

1. Quinon:iron(III) oxidoreductase
   2 Fe3+ [extracellular space] + Ubiquinol [cytosol] => 2 Fe2+ [extracellular space] + 2 H+ [extracellular space] + Ubiquinone [cytosol]

2. Ferredoxin NADPH linked hydrogenase
   2 H2 + NADP+ + Ferredoxin (oxidized form 4:2) <=> 3 H+ + NADPH + Ferredoxin (reduced form 4:2)  (cytosol)

3. NADH dehydrogenase
   3 H+ [cytosol] + NADH [cytosol] + Ubiquinone [cytosol] => NAD+ [cytosol] + 2 H+ [extracellular space] + Ubiquinol [cytosol]
   Genes: WP_054964702.1 or WP_054966816.1

4. Cytochrome b Cytochrome c electron transfer
   Ferrocytochrome c C42H53FeN8O6S2 + Ferricytochrome c <=> Ferricytochrome b + Ferrocytochrome C  (cytosol)
   Genes: WP_054966769.1

5. Cytochrome b Menaquinone oxidoreductase
   Menaquinol 8 [cytosol] + 2 Ferricytochrome b [cytosol] => Menaquinone 8 [cytosol] + 2 H+ [periplasm] + 2 Ferrocytochrome c C42H53FeN8O6S2 [cytosol]